Organism: Streptomyces kanasensis. Proteins placed by automatic annotation (unreviewed entries).

Sub-pathway: L-glutamate 5-semialdehyde from L-glutamate
Step 1 of 2: glutamate 5-kinase (EC 2.7.2.11). Genes: proB (ATE80_17195, A0A100Y4M7)
  L-glutamate + ATP = L-glutamyl 5-phosphate + ADP [RHEA:14877]
Step 2 of 2: glutamate-5-semialdehyde dehydrogenase (EC 1.2.1.41). Genes: proA (ATE80_17185, A0A117IVG7)
  L-glutamate 5-semialdehyde + phosphate + NADP(+) = L-glutamyl 5-phosphate + NADPH + H(+) [RHEA:19541]

Sub-pathway: L-proline from L-glutamate 5-semialdehyde
Step 1 of 1: pyrroline-5-carboxylate reductase (EC 1.5.1.2). Genes: proC (ATE80_15830, A0A100Y5A4)
  L-proline + NADP(+) = (S)-1-pyrroline-5-carboxylate + NADPH + 2 H(+) [RHEA:14109]
  L-proline + NAD(+) = (S)-1-pyrroline-5-carboxylate + NADH + 2 H(+) [RHEA:14105]

Not placed at a step:
Other members. Genes: rocD (ATE80_26175, A0A100Y1I6)

Pathway: L-proline biosynthesis (amino-acid biosynthesis) in Streptomyces kanasensis.
